Organism: Mus musculus (translated from human by orthology)
Evidence: text mining, prediction, high-throughput screens or automatic expansion of pathway diagrams; not curated as such by hand

Text-mined or predicted regulation:
Transcription factors without a cited paper, each regulates transcription of [this gene product]: Cebpa, E2f4, Ets1, Foxa1, Gata2, Gata3, Tfap2c, Znf263 [PAZAR, DoRothEA confidence D]; Elf1 [ENCODE-proximal]; Hnf4a [HOCOMOCO, JASPAR, PAZAR, DoRothEA confidence C]; Nfe2l1 [ReMap, DoRothEA confidence D]

Target: Slc35a3
Identifier: Q8R1T4
Protein name: UDP-N-acetylglucosamine transporter